MapMan bin: RNA processing > pre-mRNA splicing > spliceosome-associated non-snRNP factor activities > SMU splicing factor complex
Species: Prasinoderma coloniale
Database: MapMan bin assignment (PLAZA 5.0)
Identifier: 16.2.6.10
Parent bin: RNA processing > pre-mRNA splicing > spliceosome-associated non-snRNP factor activities
Child terms with annotated genes: RNA processing > pre-mRNA splicing > spliceosome-associated non-snRNP factor activities > SMU splicing factor complex > component SMU1 (1)

RNA processing > pre-mRNA splicing > spliceosome-associated non-snRNP factor activities > SMU splicing factor complex > component SMU1 (1):
- PRCOL_00002301
